# Glycerophospholipid metabolism - Bacteroidales bacterium CF
KEGG pathway bacc00564
Organism: Bacteroidales bacterium CF (Prokaryotes > Bacteria > Bacteroidota > unclassified Bacteroidales)
Genes are placed on KEGG's reference pathway by orthology. The organism may not use every step.
Class: Metabolism > Lipid metabolism

Phosphatidylethanolamine (PE) biosynthesis, PA => PS => PE (module M00093, complete in this genome)
Step 1: Phosphatidate => CDP-diacylglycerol. CTP + Phosphatidate <=> Diphosphate + CDP-diacylglycerol (R01799, EC 2.7.7.41). Catalysed by phosphatidate cytidylyltransferase: cdsA (BRDCF_p1389).
Step 2: CDP-diacylglycerol => Phosphatidylserine. CDP-diacylglycerol + L-Serine <=> CMP + Phosphatidylserine (R01800, EC 2.7.8.8). Catalysed by CDP-diacylglycerol---serine O-phosphatidyltransferase: pssA (BRDCF_p1167).
Step 3: Phosphatidylserine => Phosphatidylethanolamine. Phosphatidylserine <=> Phosphatidylethanolamine + CO2 (R02055, EC 4.1.1.65). Catalysed by phosphatidylserine decarboxylase: psd (BRDCF_p1390).

Further reactions
sn-Glycero-3-phosphocholine => sn-Glycerol 3-phosphate + Choline. sn-Glycero-3-phosphocholine + H2O <=> Choline + sn-Glycerol 3-phosphate (R01030, EC 3.1.4.46). Catalysed by glycerophosphoryl diester phosphodiesterase: ugpQ (BRDCF_p411).
sn-Glycerol 3-phosphate <=> Glycerone phosphate. sn-Glycerol 3-phosphate + NAD+ <=> Glycerone phosphate + NADH + H+ (R00842, EC 1.1.1.94). Catalysed by glycerol-3-phosphate dehydrogenase (NAD(P)+): gpsA (BRDCF_p918).
sn-Glycerol 3-phosphate <=> Glycerone phosphate. sn-Glycerol 3-phosphate + NADP+ <=> Glycerone phosphate + NADPH + H+ (R00844, EC 1.1.1.94). Catalysed by glycerol-3-phosphate dehydrogenase (NAD(P)+): gpsA.
sn-Glycerol 3-phosphate <=> Glycerone phosphate. sn-Glycerol 3-phosphate + FAD <=> Glycerone phosphate + FADH2 (R00848, EC 1.1.5.3). Catalysed by glycerol-3-phosphate dehydrogenase: glpD (BRDCF_p979).
sn-Glycero-3-phosphoethanolamine => Ethanolamine + sn-Glycerol 3-phosphate. sn-Glycero-3-phosphoethanolamine + H2O <=> Ethanolamine + sn-Glycerol 3-phosphate (R01470, EC 3.1.4.46). Catalysed by glycerophosphoryl diester phosphodiesterase: ugpQ.
2-Acyl-sn-glycero-3-phosphoethanolamine => Phosphatidylethanolamine. Acyl-[acyl-carrier protein] + 2-Acyl-sn-glycero-3-phosphoethanolamine <=> Acyl-carrier protein + Phosphatidylethanolamine (R04864, EC 2.3.1.40). Catalysed by acyl-[acyl-carrier-protein]-phospholipid O-acyltransferase / long-chain-fatty-acid--[acyl-carrier-protein] ligase: BRDCF_p2089.
CDP-diacylglycerol + Phosphatidylglycerol => Cardiolipin. Phosphatidylglycerol + CDP-diacylglycerol <=> Cardiolipin + CMP (R02030, EC 2.7.8.41). Catalysed by cardiolipin synthase (CMP-forming): pgsA (BRDCF_p2256).
Phosphatidylglycerol => Cardiolipin. 2 Phosphatidylglycerol <=> Cardiolipin + Glycerol (R07390, EC 2.7.8.-). Catalysed by cardiolipin synthase A/B: cls (BRDCF_p834).

Modules complete in this genome
Phosphatidylethanolamine (PE) biosynthesis, PA => PS => PE (M00093)
